Glyoxylate and dicarboxylate metabolism - Candidatus Kirkpatrickella diaphorinae
KEGG pathway kdp00630
Organism: Candidatus Kirkpatrickella diaphorinae (Prokaryotes > Bacteria > Alphaproteobacteria > Kirkpatrickella)
Genes are placed on KEGG's reference pathway by orthology. The organism may not use every step.
Class: Metabolism > Carbohydrate metabolism

Reactions:
* Hydrogen peroxide => Oxygen. 2 Hydrogen peroxide <=> Oxygen + 2 H2O (R00009, EC 1.11.1.6). Catalysed by catalase: N5W20_05840.
* Glycine => L-Serine. 5,10-Methylenetetrahydrofolate + Glycine + H2O <=> Tetrahydrofolate + L-Serine (R00945, EC 2.1.2.1). Catalysed by glycine hydroxymethyltransferase: N5W20_03110.
* D-Glycerate => 3-Phospho-D-glycerate. ATP + D-Glycerate <=> ADP + 3-Phospho-D-glycerate (R01514, EC 2.7.1.31). Catalysed by D-glycerate 3-kinase: N5W20_05055.
* Glycine => Ammonia. Glycine + Tetrahydrofolate + NAD+ <=> 5,10-Methylenetetrahydrofolate + Ammonia + CO2 + NADH + H+ (R01221, EC 1.4.1.27). Catalysed by glycine cleavage system P protein (glycine dehydrogenase): gcvP (N5W20_07785); dihydrolipoyl dehydrogenase: lpdA (N5W20_03210), lpdA (N5W20_07395); glycine cleavage system T protein (aminomethyltransferase): gcvT (N5W20_07795); glycine cleavage system H protein: gcvH (N5W20_07790).
* Acetyl-CoA + Oxaloacetate <=> Citrate. Citrate + CoA <=> Acetyl-CoA + H2O + Oxaloacetate (R00351, EC 2.3.3.1). Catalysed by citrate synthase: N5W20_04115.
* Citrate <=> cis-Aconitate. Citrate <=> cis-Aconitate + H2O (R01325, EC 4.2.1.3). Catalysed by aconitate hydratase: acnA (N5W20_06015).
* cis-Aconitate <=> Isocitrate. Isocitrate <=> cis-Aconitate + H2O (R01900, EC 4.2.1.3). Catalysed by aconitate hydratase: acnA.
* Oxalate => Formate. Oxalate <=> Formate + CO2 (R00522, EC 4.1.1.2). Catalysed by oxalate decarboxylase: N5W20_06085.
* L-Glutamate => L-Glutamine. ATP + L-Glutamate + Ammonia <=> ADP + Orthophosphate + L-Glutamine (R00253, EC 6.3.1.2). Catalysed by glutamine synthetase: glnA (N5W20_08265).
* Hydroxypyruvate <=> 2-Hydroxy-3-oxopropanoate (R01394, EC 5.3.1.22). Catalysed by hydroxypyruvate isomerase: N5W20_03825.
* Acetate => Acetyl-CoA. ATP + Acetate + CoA <=> AMP + Diphosphate + Acetyl-CoA (R00235, EC 6.2.1.1). Catalysed by acetyl-CoA synthetase: acs (N5W20_06105).

Modules complete in this genome:
* Glycine cleavage system (M00621)
